Ribosome biogenesis in eukaryotes - Pseudomonas hamedanensis
KEGG pathway phv03008
Organism: Pseudomonas hamedanensis (Prokaryotes > Bacteria > other Gammaproteobacteria > Pseudomonas)
Projected from a reference pathway through KEGG orthologs, so not all of it need apply to this organism.
Only part of this genome's gene assignments is listed here.
Class: Genetic Information Processing > Translation

Genes
  rnc (HU739_012520): ribonuclease III [K03685; EC 3.1.26.3]
  HU739_014250: serine protein kinase RIO [K07178; EC 2.7.11.1]
  orn (HU739_014985): oligoribonuclease [K13288; EC 3.1.-.-]
